MapMan bin: Carbohydrate metabolism > starch metabolism > degradation > dephosphorylation > alpha-amylase-binding scaffold protein (LSF1)
Species: Setaria italica
Database: MapMan bin assignment (PLAZA 5.0)
Identifier: 3.2.3.2.3
Parent bin: Carbohydrate metabolism > starch metabolism > degradation > dephosphorylation

Genes assigned to this bin (1):
- Seita.6G128700
